Glutathione biosynthesis in Sulfuricaulis limicola

Class: Sulfur metabolism. Proteins placed by automatic annotation (unreviewed entries).

Sub-pathway: glutathione from L-cysteine and L-glutamate
Step 2 of 2: glutathione synthase (EC 6.3.2.3). Genes: gshB (SCL_2446, A0A1B4XIU8)
  gamma-L-glutamyl-L-cysteine + glycine + ATP = glutathione + ADP + phosphate + H(+) [RHEA:13557]
